Histidine metabolism in Kluyvera cryocrescens NBRC 102467
Subsystem of AGORA2 Kluyvera cryocrescens NBRC 102467, a genome-scale metabolic model of Kluyvera cryocrescens NBRC 102467, version 2.01. It holds 12 reactions and 12 genes.
Reactions are grouped by the subsystem they have in other AGORA2 strains.

1. ATP phosphoribosyltransferase, EC 2.4.2.17
   ATP + 5-Phospho-alpha-D-ribose 1-diphosphate -> Diphosphate + 1-(5-Phosphoribosyl)-ATP  (cytoplasm)
   Genes: hisG

2. phosphoribosyl-ATP pyrophosphatase, EC 3.6.1.31
   Water + 1-(5-Phosphoribosyl)-ATP -> proton + Diphosphate + 1-(5-Phosphoribosyl)-AMP  (cytoplasm)
   Genes: hisIE and hisIE

3. phosphoribosyl-AMP cyclohydrolase, EC 3.5.4.19
   Water + 1-(5-Phosphoribosyl)-AMP -> 1-(5-Phosphoribosyl)-5-[(5-phosphoribosylamino)methylideneamino]imidazole-4-carboxamide  (cytoplasm)
   Genes: hisIE and hisIE

4. 1-(5-phosphoribosyl)-5-[(5-phosphoribosylamino)methylideneamino)imidazole-4-carboxamide isomerase, EC 5.3.1.16
   1-(5-Phosphoribosyl)-5-[(5-phosphoribosylamino)methylideneamino]imidazole-4-carboxamide <-> 5-[(5-phospho-1-deoxyribulos-1-ylamino)methylideneamino]-1-(5-phosphoribosyl)imidazole-4-carboxamide  (cytoplasm)
   Genes: hisA

5. Imidazole-glycerol-3-phosphate synthase, EC 2.4.2.-
   L-glutamine + 5-[(5-phospho-1-deoxyribulos-1-ylamino)methylideneamino]-1-(5-phosphoribosyl)imidazole-4-carboxamide -> 5-Amino-1-(5-Phospho-D-ribosyl)imidazole-4-carboxamide + D-erythro-1-(Imidazol-4-yl)glycerol 3-phosphate + L-glutamate + proton  (cytoplasm)
   Genes: hisH and hisF

6. imidazoleglycerol-phosphate dehydratase, EC 4.2.1.19
   D-erythro-1-(Imidazol-4-yl)glycerol 3-phosphate -> Water + 3-(Imidazol-4-yl)-2-oxopropyl phosphate  (cytoplasm)
   Genes: hisB

7. Histidinol-phosphate aminotransferase (EC 2.6.1.9)
   2-Oxoglutarate + L-Histidinol phosphate <-> L-glutamate + 3-(Imidazol-4-yl)-2-oxopropyl phosphate  (cytoplasm)
   Genes: unknown gene and hisC

8. histidinol-phosphatase, EC 3.1.3.15
   Water + L-Histidinol phosphate -> L-Histidinol + hydrogenphosphate  (cytoplasm)
   Genes: hisB

9. L-histidinol:NAD+ oxidoreductase
   L-Histidinol + Nicotinamide adenine dinucleotide <-> proton + L-Histidinal + Nicotinamide adenine dinucleotide - reduced  (cytoplasm)
   Genes: hisD

10. L-histidinal:NAD+ oxidoreductase
   Water + L-Histidinal + Nicotinamide adenine dinucleotide -> 2 proton + L-histidine + Nicotinamide adenine dinucleotide - reduced  (cytoplasm)
   Genes: hisD

11. Imidazole Acetaldeyde Dehydrogenase, EC 1.2.1.3
   Water + imidazole-4-acetaldehyde + Nicotinamide adenine dinucleotide -> 2 proton + imidazol-4-ylacetate + Nicotinamide adenine dinucleotide - reduced  (cytoplasm)
   Genes: KCR01S_RS13580 or KCR01S_RS16740 or exaC

12. iad[c] amidohydrolase, EC 3.5.1.4
   Water + Indole-3-acetamide -> indole-3-acetate + Ammonium  (cytoplasm)
   Genes: KCR01S_RS22870